Protein biosynthesis > ribosome biogenesis > large ribosomal subunit (LSU) > LSU proteome > component RPL22
Erigeron canadensis, MapMan bin assignment (PLAZA 5.0)

Identifier: 17.1.2.1.22
Parent bin: Protein biosynthesis > ribosome biogenesis > large ribosomal subunit (LSU) > LSU proteome

Genes assigned to this bin (3):
- ECA236G0271
- ECA248G2514
- ECA247G0727
